# Pentose phosphate pathway - Microbacterium azadirachtae
KEGG pathway maza00030
Organism: Microbacterium azadirachtae (Prokaryotes > Bacteria > Actinomycetota > Microbacterium)
Genes are placed on KEGG's reference pathway by orthology. The organism may not use every step.
Class: Metabolism > Carbohydrate metabolism

Pentose phosphate pathway (Pentose phosphate cycle) (module M00004, complete in this genome):
Step 1: beta-D-Glucose 6-phosphate => D-Glucono-1,5-lactone 6-phosphate. beta-D-Glucose 6-phosphate + NADP+ <=> D-Glucono-1,5-lactone 6-phosphate + NADPH + H+ (R02736, EC 1.1.1.363, 1.1.1.49). Catalysed by glucose-6-phosphate 1-dehydrogenase: zwf (NFX31_08085), NFX31_15790. Alternatively: beta-D-Glucose 6-phosphate + NAD+ <=> D-Glucono-1,5-lactone 6-phosphate + NADH + H+ (R10907, EC 1.1.1.363). Catalysed by glucose-6-phosphate 1-dehydrogenase: zwf, NFX31_15790.
Step 2: D-Glucono-1,5-lactone 6-phosphate => 6-Phospho-D-gluconate. D-Glucono-1,5-lactone 6-phosphate + H2O <=> 6-Phospho-D-gluconate (R02035, EC 3.1.1.31). Catalysed by 6-phosphogluconolactonase: pgl (NFX31_08075).
Step 3: 6-Phospho-D-gluconate => D-Ribulose 5-phosphate. 6-Phospho-D-gluconate + NADP+ <=> D-Ribulose 5-phosphate + CO2 + NADPH + H+ (R01528, EC 1.1.1.44). Catalysed by 6-phosphogluconate dehydrogenase: gndA (NFX31_05295), gnd (NFX31_09945). Alternatively: 6-Phospho-D-gluconate + NAD+ <=> D-Ribulose 5-phosphate + CO2 + NADH + H+ (R10221, EC 1.1.1.343). Catalysed by 6-phosphogluconate dehydrogenase: gndA, gnd.
Step 4: D-Ribulose 5-phosphate <=> D-Xylulose 5-phosphate (R01529, EC 5.1.3.1). Catalysed by ribulose-phosphate 3-epimerase: rpe (NFX31_08705).
Step 5: From the product of step 3: D-Ribulose 5-phosphate <=> D-Ribose 5-phosphate. D-Ribose 5-phosphate <=> D-Ribulose 5-phosphate (R01056, EC 5.3.1.6). Catalysed by ribose 5-phosphate isomerase B: NFX31_09505.
Step 6: D-Ribose 5-phosphate + D-Xylulose 5-phosphate <=> Sedoheptulose 7-phosphate + D-Glyceraldehyde 3-phosphate. Sedoheptulose 7-phosphate + D-Glyceraldehyde 3-phosphate <=> D-Ribose 5-phosphate + D-Xylulose 5-phosphate (R01641, EC 2.2.1.1). Catalysed by transketolase: tkt (NFX31_08100).
Step 7: Sedoheptulose 7-phosphate + D-Glyceraldehyde 3-phosphate <=> D-Erythrose 4-phosphate + D-Fructose 6-phosphate (R08575, EC 2.2.1.2). Catalysed by transaldolase: tal (NFX31_08095).
Step 8: D-Erythrose 4-phosphate + D-Xylulose 5-phosphate <=> D-Fructose 6-phosphate + D-Glyceraldehyde 3-phosphate. D-Fructose 6-phosphate + D-Glyceraldehyde 3-phosphate <=> D-Erythrose 4-phosphate + D-Xylulose 5-phosphate (R01067, EC 2.2.1.1). Catalysed by transketolase: tkt.
Step 9: D-Fructose 6-phosphate <=> alpha-D-Glucose 6-phosphate. alpha-D-Glucose 6-phosphate <=> D-Fructose 6-phosphate (R13199, EC 5.3.1.9). Catalysed by glucose-6-phosphate isomerase: NFX31_08090, pgi (NFX31_12030).
Step 10: alpha-D-Glucose 6-phosphate <=> beta-D-Glucose 6-phosphate (R02739, EC 5.3.1.9). Catalysed by glucose-6-phosphate isomerase: NFX31_08090, pgi.

Formaldehyde assimilation, ribulose monophosphate pathway (module M00345, partly present):
Step 1: D-Ribulose 5-phosphate + Formaldehyde <=> D-arabino-Hex-3-ulose 6-phosphate. Reaction R05338. No gene is listed for this step.
Step 2: D-arabino-Hex-3-ulose 6-phosphate <=> D-Fructose 6-phosphate. Reaction R05339. No gene is listed for this step.
Step 3: D-Fructose 6-phosphate => D-Fructose 1,6-bisphosphate. ATP + D-Fructose 6-phosphate <=> ADP + D-Fructose 1,6-bisphosphate (R00756, EC 2.7.1.11). Catalysed by ATP-dependent phosphofructokinase / diphosphate-dependent phosphofructokinase: NFX31_10610.
Step 4: D-Fructose 1,6-bisphosphate <=> D-Glyceraldehyde 3-phosphate. D-Fructose 1,6-bisphosphate <=> Glycerone phosphate + D-Glyceraldehyde 3-phosphate (R01068, EC 4.1.2.13). Catalysed by fructose-bisphosphate aldolase, class II: fbaA (NFX31_05435), NFX31_00810.

Further reactions:
  2-Dehydro-3-deoxy-6-phospho-D-gluconate <=> D-Glyceraldehyde 3-phosphate + Pyruvate (R05605, EC 4.1.2.14). Catalysed by 2-dehydro-3-deoxyphosphogluconate aldolase / (4S)-4-hydroxy-2-oxoglutarate aldolase: NFX31_00425.
  D-Ribose 5-phosphate <=> 5-Phospho-alpha-D-ribose 1-diphosphate. ATP + D-Ribose 5-phosphate <=> AMP + 5-Phospho-alpha-D-ribose 1-diphosphate (R01049, EC 2.7.6.1). Catalysed by ribose-phosphate pyrophosphokinase: NFX31_05255.
  2-Dehydro-3-deoxy-D-gluconate => 2-Dehydro-3-deoxy-6-phospho-D-gluconate. ATP + 2-Dehydro-3-deoxy-D-gluconate <=> ADP + 2-Dehydro-3-deoxy-6-phospho-D-gluconate (R01541, EC 2.7.1.45). Catalysed by 2-dehydro-3-deoxygluconokinase: NFX31_00420.
  D-Xylulose 5-phosphate => D-Glyceraldehyde 3-phosphate. D-Xylulose 5-phosphate + Orthophosphate <=> Acetyl phosphate + D-Glyceraldehyde 3-phosphate + H2O (R01621, EC 4.1.2.9). Catalysed by xylulose-5-phosphate/fructose-6-phosphate phosphoketolase: NFX31_02975.
  D-Fructose 6-phosphate <=> D-Fructose 1,6-bisphosphate. Diphosphate + D-Fructose 6-phosphate <=> Orthophosphate + D-Fructose 1,6-bisphosphate (R00764, EC 2.7.1.90). Catalysed by ATP-dependent phosphofructokinase / diphosphate-dependent phosphofructokinase: NFX31_10610.
  D-Fructose 1,6-bisphosphate => D-Fructose 6-phosphate. D-Fructose 1,6-bisphosphate + H2O <=> D-Fructose 6-phosphate + Orthophosphate (R00762, EC 3.1.3.11). Catalysed by fructose-1,6-bisphosphatase II: glpX (NFX31_05440).
  alpha-D-Glucose 6-phosphate <=> beta-D-Fructose 6-phosphate (R02740, EC 5.3.1.9). Catalysed by glucose-6-phosphate isomerase: NFX31_08090, pgi.
  D-Gluconic acid => 6-Phospho-D-gluconate. ATP + D-Gluconic acid <=> ADP + 6-Phospho-D-gluconate (R01737, EC 2.7.1.12). Catalysed by gluconokinase: NFX31_02465.
  alpha-D-Ribose 1-phosphate <=> D-Ribose 5-phosphate (R01057, EC 5.4.2.2). Catalysed by phosphoglucomutase: pgm (NFX31_14630).
  2-Deoxy-D-ribose 5-phosphate <=> D-Glyceraldehyde 3-phosphate. 2-Deoxy-D-ribose 5-phosphate <=> D-Glyceraldehyde 3-phosphate + Acetaldehyde (R01066, EC 4.1.2.4). Catalysed by deoxyribose-phosphate aldolase: deoC (NFX31_07160).

Modules complete in this genome:
  Pentose phosphate pathway (Pentose phosphate cycle) (M00004)
  PRPP biosynthesis, ribose-5P => PRPP (M00005)
  Pentose phosphate pathway, oxidative phase, glucose-6P => ribulose-5P (M00006)
  Pentose phosphate pathway, non-oxidative phase, fructose-6P => ribose-5P (M00007)
